Coenzyme A biosynthesis in Streptomyces xiamenensis

Class: Cofactor biosynthesis. Proteins placed by automatic annotation (unreviewed entries).

Sub-pathway: CoA from (R)-pantothenate
Step 1 of 5: pantothenate kinase (EC 2.7.1.33). Genes: coaA (SXIM_20480, A0A0F7FUI2), coaX (SXIM_22810, A0A0F7FUZ2)
  (R)-pantothenate + ATP = (R)-4'-phosphopantothenate + ADP + H(+) [RHEA:16373]
Step 3 of 5: phosphopantothenoylcysteine decarboxylase (EC 4.1.1.36); phosphopantothenate--cysteine ligase (CTP) (EC 6.3.2.5). Genes: coaBC (SXIM_03330, A0A0F7FPJ2)
  N-[(R)-4-phosphopantothenoyl]-L-cysteine + H(+) = (R)-4'-phosphopantetheine + CO2 [RHEA:16793]
  (R)-4'-phosphopantothenate + L-cysteine + CTP = N-[(R)-4-phosphopantothenoyl]-L-cysteine + CMP + diphosphate + H(+) [RHEA:19397]
Step 4 of 5: pantetheine-phosphate adenylyltransferase (EC 2.7.7.3). Genes: coaD (SXIM_43870, A0A0F7CQ45)
  (R)-4'-phosphopantetheine + ATP + H(+) = 3'-dephospho-CoA + diphosphate [RHEA:19801]
Step 5 of 5: dephospho-CoA kinase (EC 2.7.1.24). Genes: coaE (SXIM_09230, A0A0F7FS15)
  3'-dephospho-CoA + ATP = ADP + CoA + H(+) [RHEA:18245]
